Organism: Brassica oleracea
Source: MapMan bin assignment (PLAZA 5.0)

Apoprotein component PsaA (2):
BolSC29t60578H, BolSC46t61044H

Component PsaJ (8):
BolC2t08913H, BolC4t25868H, BolC9t53162H, BolSC29t60474H, BolSC29t60595H, BolSC35t60655H, BolSC35t60742H, BolSC47t61089H

Component PsaK (2):
BolC3t19927H, BolC5t31665H

Component PsaL (2):
BolC8t47751H, BolC4t25883H

Component PsaN (5):
BolC2t07163H, BolC2t12383H, BolC3t18491H, BolC7t41311H, BolC9t53875H

Component PsaO (2):
BolC5t29412H, BolC8t52533H

Component PsaC (11):
BolSC29t60545H, BolSC45t60910H, BolSC37t60792H, BolSC44t60821H, BolSC35t60693H, BolC9t56926H, BolSC46t60959H, BolSC49t61142H, BolC9t56924H, BolSC35t60703H, BolSC29t60505H

Component PsaD (1):
BolC9t53156H

Component PsaE (2):
BolC1t01034H, BolC8t48776H

Component PsaF (3):
BolC5t31789H, BolC8t48151H, BolC7t41950H

Component PsaG (3):
BolC3t21605H, BolC6t36143H, BolC6t36815H

Component PsaH (4):
BolC5t33784H, BolC3t21374H, BolC1t04783H, BolC6t35835H

Component PsaI (12):
BolSC35t60751H, BolSC45t60952H, BolSC46t61036H, BolC9t58297H, BolSC49t61184H, BolSC47t61098H, BolC9t55820H, BolSC29t60588H, BolSC46t60999H, BolSC47t61126H, BolSC35t60645H, BolSC29t60466H

MapMan bin: Photosynthesis > photophosphorylation > photosystem I > PS-I complex
Identifier: 1.1.4.2
Parent bin: Photosynthesis > photophosphorylation > photosystem I
Child terms with annotated genes: Photosynthesis > photophosphorylation > photosystem I > PS-I complex > apoprotein component PsaA (2); Photosynthesis > photophosphorylation > photosystem I > PS-I complex > component PsaJ (8); Photosynthesis > photophosphorylation > photosystem I > PS-I complex > component PsaK (2); Photosynthesis > photophosphorylation > photosystem I > PS-I complex > component PsaL (2); Photosynthesis > photophosphorylation > photosystem I > PS-I complex > component PsaN (5); Photosynthesis > photophosphorylation > photosystem I > PS-I complex > component PsaO (2); Photosynthesis > photophosphorylation > photosystem I > PS-I complex > component PsaC (11); Photosynthesis > photophosphorylation > photosystem I > PS-I complex > component PsaD (1); Photosynthesis > photophosphorylation > photosystem I > PS-I complex > component PsaE (2); Photosynthesis > photophosphorylation > photosystem I > PS-I complex > component PsaF (3); Photosynthesis > photophosphorylation > photosystem I > PS-I complex > component PsaG (3); Photosynthesis > photophosphorylation > photosystem I > PS-I complex > component PsaH (4); Photosynthesis > photophosphorylation > photosystem I > PS-I complex > component PsaI (12)
